Riboflavin metabolism in Actinomadura latina NBRC 106108
Subsystem of EMBL GEMs Actinomadura latina NBRC 106108, a genome-scale metabolic model of Actinomadura latina NBRC 106108. It holds 3 reactions and 2 genes.
The model file names no subsystems; reactions are grouped by the subsystem or pathway that their identifiers have in BiGG, VMH, KEGG or MetaCyc, so a group may be only a fragment of its pathway.

1. ACP1 FMN, EC 3.1.3.2
   FMN + H2O => Phosphate + Riboflavin  (cytosol)
   Genes: WP_083946626.1

2. GTP cyclohydrolase II
   GTP + 3 H2O => Formate + 2 H+ + Diphosphate + 2 5 Diamino 6 hydroxy 4 5 phosphoribosylamino pyrimidine  (cytosol)
   Genes: WP_067631282.1

3. Diaminohydroxyphosphoribosylaminopyrimidine deaminase
   H+ + H2O + 2 5 Diamino 6 hydroxy 4 5 phosphoribosylamino pyrimidine => 5-Amino-6-(5'-phosphoribosylamino)uracil + Ammonium  (cytosol)

Genes: WP_083946626.1, WP_067631282.1